Amino acids and related molecules in Prochlorococcus marinus subsp marinus str CCMP1375 CCMP1375 SS120
Subsystem of EMBL GEMs Prochlorococcus marinus subsp marinus str CCMP1375 CCMP1375 SS120, a genome-scale metabolic model of Prochlorococcus marinus subsp marinus str CCMP1375 CCMP1375 SS120. It holds 5 reactions and 3 genes.
The model file names no subsystems; reactions are grouped by the subsystem or pathway that their identifiers have in BiGG, VMH, KEGG or MetaCyc, so a group may be only a fragment of its pathway.

1. Gamma glutamyltransferase, EC 3.4.19, 3.4.19.13
   Reduced glutathione + H2O <-> Cys-Gly + L-Glutamate  (extracellular space)
   Genes: NP_875913.1

2. Histidinol phosphate transaminase, EC 2.6.1.9
   L-Glutamate + 3-(Imidazol-4-yl)-2-oxopropyl phosphate -> 2-Oxoglutarate + H+ + L-Histidinol phosphate  (cytosol)
   Genes: NP_875532.1

3. O succinylhomoserine lyase  methanethiol, EC 4.2.99.9
   O-Succinyl-L-homoserine + Methanethiol -> H+ + L-Methionine + Succinate  (cytosol)

4. L methionine S oxide reductase  H2O2
   Hydrogen peroxide + L-Methionine -> H2O + L Methionine S oxide  (cytosol)
   Genes: NP_875805.1

5. L methionine S oxide reductase  trdrd, EC 1.8.4.13, 1.8.4.14
   Reduced thioredoxin + L Methionine S oxide -> H2O + L-Methionine + Oxidized thioredoxin  (cytosol)
   Genes: NP_875805.1

Genes: NP_875913.1, NP_875532.1, NP_875805.1